Organism: Iodobacter fluviatilis. Proteins placed by automatic annotation (unreviewed entries).

Sub-pathway: (S)-dihydroorotate from bicarbonate
Step 1 of 3: carbamoyl-phosphate synthase (glutamine-hydrolyzing) (EC 6.3.5.5); glutaminase (EC 3.5.1.2). Genes: carA (C1H71_04445, A0A7G3G771)
  hydrogencarbonate + L-glutamine + 2 ATP + H2O = carbamoyl phosphate + L-glutamate + 2 ADP + phosphate + 2 H(+) [RHEA:18633]
  L-glutamine + H2O = L-glutamate + NH4(+) [RHEA:15889]
Step 1 of 3: carbamoyl-phosphate synthase (glutamine-hydrolyzing) (EC 6.3.5.5); carbamoyl-phosphate synthase (ammonia) (EC 6.3.4.16). Genes: carB (C1H71_04440, A0A7G3G6R0)
  hydrogencarbonate + L-glutamine + 2 ATP + H2O = carbamoyl phosphate + L-glutamate + 2 ADP + phosphate + 2 H(+) [RHEA:18633]
  hydrogencarbonate + NH4(+) + 2 ATP = carbamoyl phosphate + 2 ADP + phosphate + 2 H(+) [RHEA:18029]
Step 2 of 3: aspartate carbamoyltransferase (EC 2.1.3.2). Genes: pyrB (C1H71_06970, A0A7G3G7V8), pyrB (C1H71_14695, A0A7G3GBH7)
  carbamoyl phosphate + L-aspartate = N-carbamoyl-L-aspartate + phosphate + H(+) [RHEA:20013]
Step 3 of 3: dihydroorotase (EC 3.5.2.3). Genes: pyrC (C1H71_07185, A0A7G3G968)
  (S)-dihydroorotate + H2O = N-carbamoyl-L-aspartate + H(+) [RHEA:24296]

Sub-pathway: orotate from (S)-dihydroorotate (quinone route)
Step 1 of 1: dihydroorotate dehydrogenase (quinone) (EC 1.3.5.2). Genes: pyrD (C1H71_11105, A0A7G3G9W9)
  (S)-dihydroorotate + a quinone = orotate + a quinol [RHEA:30187]

Sub-pathway: UMP from orotate
Step 1 of 2: orotate phosphoribosyltransferase (EC 2.4.2.10). Genes: pyrE (C1H71_08865, A0A7G3G9B5)
  orotidine 5'-phosphate + diphosphate = orotate + 5-phospho-alpha-D-ribose 1-diphosphate [RHEA:10380]
Step 2 of 2: orotidine-5'-phosphate decarboxylase (EC 4.1.1.23). Genes: pyrF (C1H71_18190, A0A7G3GEC4)
  orotidine 5'-phosphate + H(+) = UMP + CO2 [RHEA:11596]

Not placed at a step:
Member: dihydroorotate oxidase (fumarate) (EC 1.3.98.1). Genes: C1H71_19290 (A0A7G3GCY7)
  (S)-dihydroorotate + fumarate = orotate + succinate [RHEA:30059]

Pathway: UMP biosynthesis via de novo pathway (pyrimidine metabolism) in Iodobacter fluviatilis.
